Organism: Buttiauxella 3AFRM03, genome GCF_003675305.1 (Gammaproteobacteria); 1 of 7 orthologous groups of one pathway present.

- DotG, Type IVB secretion/DNA transfer system protein DotG/IcmE, contains pentapeptide repeats (COG1357): D8682_RS11835 (WP_121814321.1, 160 aa), D8682_RS20915 (WP_162303035.1, 216 aa), D8682_RS26665 (WP_162302979.1, 219 aa)
Not found in this genome: DotC (COG6034), DotD (COG6035), DotE (COG6036), DotF (COG6037), DotH (COG6038), DotN (COG6039)

Pathway or system: Type IVB secretion/DNA transfer system.
